Carbohydrate-active enzymes of one genome, by CAZy family (locus or protein name [GenBank protein]).
Glycoside Hydrolases (GH) in 39 proteins; GlycosylTransferases (GT) in 90 proteins; Polysaccharide Lyases (PL) in 1 proteins; Carbohydrate Esterases (CE) in 2 proteins; Carbohydrate-Binding Modules (CBM) in 11 proteins

GH3 (1): Thiosp_00874 (NagZ) [WPL11146.1]
GH8 (1): Thiosp_00522 (CmcaX) [WPL10804.1]
GH13 (3): Thiosp_00829 (Glge1) [WPL11101.1]; Thiosp_03459 (AmS) [WPL13647.1]; Thiosp_04811 [WPL14955.1]
GH17+GT2 (1): Thiosp_00699 (Bcsa_2) [WPL10975.1]
GH23 (8): Thiosp_01120 (Slt_3) [WPL11386.1]; Thiosp_00641 (Slt_2) [WPL10920.1]; Thiosp_01526 (MltC) [WPL11774.1]; Thiosp_00702 (Mltd_1) [WPL10978.1]; Thiosp_00276 (Slt_1) [WPL10560.1]; Thiosp_01747 (Slt_4) [WPL11994.1]; Thiosp_02189 (Slt_5) [WPL12425.1]; Thiosp_02833 (Mltd_2) [WPL13046.1]
GH23+CBM50+CBM50 (1): Thiosp_02861 (Mltd_3) [WPL13073.1]
GH39 (2): Thiosp_01282 (fragment) [WPL11535.1]; Thiosp_01301 [WPL11552.1]
GH57 (1): Thiosp_03621 [WPL13804.1]
GH72 (1): Thiosp_02346 [WPL12572.1]
GH73 (1): Thiosp_00306 (FlgJ) [WPL10590.1]
GH77 (1): Thiosp_01776 (MalQ) [WPL12021.1]
GH100 (2): Thiosp_02140 (fragment) [WPL12376.1]; Thiosp_03183 (fragment) [WPL13382.1]
GH103 (2): Thiosp_01080 (Mltb_1) [WPL11347.1]; Thiosp_03000 (Mltb_2) [WPL13206.1]
GH119 (1): Thiosp_01356 [WPL11607.1]
GH141 (1): Thiosp_02952 [WPL13158.1]
GH171 (1): Thiosp_02261 [WPL12492.1]
GHnc (4): Thiosp_02029 [WPL12265.1]; Thiosp_04005 [WPL14172.1]; Thiosp_03759 [WPL13932.1]; Thiosp_00221 [WPL10506.1]
GT2 (15): Thiosp_03301 (Arnc_3) [WPL13498.1]; Thiosp_03998 (Epse_3) [WPL14165.1]; Thiosp_00471 (Epse_1) [WPL10753.1]; Thiosp_02535 (Arnc_2) [WPL12756.1]; Thiosp_04960 (YfdH) [WPL15096.1]; Thiosp_01276 [WPL11529.1]; Thiosp_00735 [WPL11011.1]; Thiosp_04001 (Epse_4) (fragment) [WPL14168.1]; Thiosp_00185 (Arnc_1) [WPL10470.1]; Thiosp_00804 (CsbB) [WPL11077.1]; Thiosp_01010 (OpgH) [WPL11278.1]; Thiosp_00472 (WbbL) [WPL10754.1]; Thiosp_00158 [WPL10443.1]; Thiosp_02533 (fragment) [WPL12754.1]; Thiosp_00520 (Bcsa_1) [WPL10802.1]
GT4 (33): Thiosp_04521 (Mfpsa_2) [WPL14666.1]; Thiosp_01179 (Pglj_2) [WPL11444.1]; Thiosp_00184 (Pimb_1) [WPL10469.1]; Thiosp_02532 (Msha_2) [WPL12753.1]; Thiosp_02264 [WPL12495.1]; Thiosp_00025 (Mgta_1) [WPL10313.1]; Thiosp_04893 (Pima_2) [WPL15029.1]; Thiosp_00574 (Epsf_2) [WPL10856.1]; Thiosp_00203 (Mfpsa_1) [WPL10488.1]; Thiosp_04963 (Mgta_4) [WPL15099.1]; Thiosp_00163 (TuaH) [WPL10448.1]; Thiosp_04673 [WPL14817.1]; Thiosp_00573 (Kane_1) [WPL10855.1]; Thiosp_00162 [WPL10447.1]; Thiosp_02515 (Pglj_3) [WPL12736.1]; Thiosp_01295 (fragment) [WPL11546.1]; Thiosp_01281 (Mgta_2) [WPL11534.1]; Thiosp_03885 (Mgta_3) [WPL14053.1]; Thiosp_02519 (Kane_4) [WPL12740.1]; Thiosp_02518 (EpsD) [WPL12739.1]; Thiosp_01273 (Msha_1) (fragment) [WPL11526.1]; Thiosp_00734 [WPL11010.1]; Thiosp_00575 (Kane_2) (fragment) [WPL10857.1]; Thiosp_00572 (Pglj_1) [WPL10854.1]; Thiosp_00404 (fragment) [WPL10687.1]; Thiosp_04883 (Pima_1) [WPL15021.1]; Thiosp_03667 (fragment) [WPL13847.1]; Thiosp_01319 (CotsA) (fragment) [WPL11570.1]; Thiosp_04482 [WPL14628.1]; Thiosp_03995 (TuaC) [WPL14162.1]; Thiosp_02379 (Kane_3) [WPL12605.1]; Thiosp_01007 (Pimb_2) [WPL11275.1]; Thiosp_02531 [WPL12752.1]
GT4+GT4+GT4 (1): Thiosp_04962 (Msha_3) [WPL15098.1]
GT5 (3): Thiosp_04367 (GlgA) [WPL14521.1]; Thiosp_01201 (Glga2_1) [WPL11466.1]; Thiosp_04308 (Glga2_2) [WPL14462.1]
GT9 (1): Thiosp_02517 (RfaC) [WPL12738.1]
GT19 (1): Thiosp_00662 (LpxB) [WPL10940.1]
GT26 (2): Thiosp_00576 (Taga_1) [WPL10858.1]; Thiosp_00746 (Taga_2) [WPL11022.1]
GT28 (2): Thiosp_00401 (UgtP) [WPL10684.1]; Thiosp_04639 (MurG) [WPL14784.1]
GT30 (1): Thiosp_02521 (WaaA) [WPL12742.1]
GT35 (2): Thiosp_01911 (Malp_1) [WPL12155.1]; Thiosp_02769 (Malp_2) [WPL12984.1]
GT41 (18): Thiosp_04882 [WPL15020.1]; Thiosp_01331 [WPL11582.1]; Thiosp_04509 (fragment) [WPL14654.1]; Thiosp_04924 (Yrrb_5) [WPL15060.1]; Thiosp_03700 (fragment) [WPL13876.1]; Thiosp_03685 (fragment) [WPL13863.1]; Thiosp_04512 (fragment) [WPL14657.1]; Thiosp_04952 [WPL15088.1]; Thiosp_03689 [WPL13867.1]; Thiosp_04932 (Yrrb_6) [WPL15068.1]; Thiosp_04867 (fragment) [WPL15005.1]; Thiosp_04836 (fragment) [WPL14976.1]; Thiosp_03695 (fragment) [WPL13871.1]; Thiosp_04925 [WPL15061.1]; Thiosp_04898 (Yrrb_4) [WPL15034.1]; Thiosp_01315 (Yrrb_1) [WPL11566.1]; Thiosp_04827 [WPL14969.1]; Thiosp_04888 (fragment) [WPL15026.1]
GT51 (4): Thiosp_01896 (Pbpf_1) [WPL12140.1]; Thiosp_03954 (MrcB) [WPL14121.1]; Thiosp_04590 (Pbpf_2) [WPL14735.1]; Thiosp_01034 (MrcA) [WPL11301.1]
GT84+GH189+GH94 (1): Thiosp_01422 [WPL11672.1]
GT119 (2): Thiosp_00220 (MrdB) [WPL10505.1]; Thiosp_04640 (Ftsw_2) [WPL14785.1]
GTnc (3): Thiosp_01053 (PseG) [WPL11320.1]; Thiosp_02852 [WPL13064.1]; Thiosp_01306 (fragment) [WPL11557.1]
PLnc (1): Thiosp_00568 [WPL10850.1]
CE4 (1): Thiosp_01977 [WPL12217.1]
CE11 (1): Thiosp_04632 (LpxC) [WPL14777.1]
CBM26+GH13 (1): Thiosp_03073 [WPL13275.1]
CBM48+GH13 (4): Thiosp_01401 (TreZ) [WPL11651.1]; Thiosp_04309 (Glgb_2) [WPL14463.1]; Thiosp_01777 (Glgb_1) [WPL12022.1]; Thiosp_02473 (GlgX) [WPL12697.1]
CBM50 (4): Thiosp_03607 [WPL13790.1]; Thiosp_02316 (Nlpd_2) [WPL12544.1]; Thiosp_04557 [WPL14702.1]; Thiosp_03780 (Amic_2) [WPL13953.1]
CBM50+CBM50 (1): Thiosp_04793 (LytE) [WPL14937.1]

Together, these records describe Thiorhodovibrio litoralis 06511.